# Protein biosynthesis > aminoacyl-tRNA synthetase activities > glutamyl-tRNA-dependent amidotransferase complex > component GatA

Organism: Asparagus officinalis
Source: MapMan bin assignment (PLAZA 5.0)

Genes assigned to this bin (1):
- evm.TU.AsparagusV1_03.93.V1.1

Identifier: 17.2.8.1
Parent bin: Protein biosynthesis > aminoacyl-tRNA synthetase activities > glutamyl-tRNA-dependent amidotransferase complex
